Organism: Aspergillus versicolor CBS 583.65. Proteins placed by automatic annotation (unreviewed entries).

Sub-pathway: L-valine from pyruvate
Step 1 of 4: acetolactate synthase (EC 2.2.1.6). Genes: ASPVEDRAFT_564893 (A0A1L9PG20)
  2 pyruvate + H(+) = (2S)-2-acetolactate + CO2 [RHEA:25249]
Step 2 of 4: ketol-acid reductoisomerase (NADP(+)) (EC 1.1.1.86); ketol-acid reductoisomerase [NAD(P)(+)] (EC 1.1.1.383). Genes: ASPVEDRAFT_51097 (A0A1L9PE17)
  (2R)-2,3-dihydroxy-3-methylbutanoate + NADP(+) = (2S)-2-acetolactate + NADPH + H(+) [RHEA:22068]
  (2R,3R)-2,3-dihydroxy-3-methylpentanoate + NADP(+) = (S)-2-ethyl-2-hydroxy-3-oxobutanoate + NADPH + H(+) [RHEA:13493]
Step 3 of 4: dihydroxy-acid dehydratase (EC 4.2.1.9). Genes: ASPVEDRAFT_52577 (A0A1L9PJG9), ASPVEDRAFT_83570 (A0A1L9PKJ7)
  (2R)-2,3-dihydroxy-3-methylbutanoate = 3-methyl-2-oxobutanoate + H2O [RHEA:24809]
  (2R,3R)-2,3-dihydroxy-3-methylpentanoate = (S)-3-methyl-2-oxopentanoate + H2O [RHEA:27694]
Step 3 of 4: dihydroxy-acid dehydratase (EC 4.2.1.9). Genes: ASPVEDRAFT_30583 (A0A1L9PRF5)
  (2R,3R)-2,3-dihydroxy-3-methylpentanoate = (S)-3-methyl-2-oxopentanoate + H2O [RHEA:27694]
  (2R)-2,3-dihydroxy-3-methylbutanoate = 3-methyl-2-oxobutanoate + H2O [RHEA:24809]

Not placed at a step:
Other members. Genes: ASPVEDRAFT_195396 (A0A1L9PQ86)

Pathway: L-valine biosynthesis (amino-acid biosynthesis) in Aspergillus versicolor CBS 583.65.
